MapMan bin: Cell wall organisation > cellulose > cellulose synthase complex (CSC) > CSC trafficking > regulatory protein (SHOU4)
Species: Actinidia chinensis
Database: MapMan bin assignment (PLAZA 5.0)
Identifier: 21.1.1.3.1
Parent bin: Cell wall organisation > cellulose > cellulose synthase complex (CSC) > CSC trafficking

Genes assigned to this bin (3):
- Actinidia07543
- Actinidia21880
- Actinidia38804
